Protein ubiquitination in Pedosphaera parvula Ellin514

Class: Protein modification. Proteins placed by automatic annotation (unreviewed entries).

Other members. Genes: Cflav_PD3083 (B9XJG3)
